A KEGG organism pathway
Organism: Clostridium innocuum (Prokaryotes > Bacteria > Clostridia > Clostridium)
Derived from the reference map by orthology, which does not show that the pathway is active here.

## Interactions and regulation (reference wiring, genes placed by orthology)
- Key: -> activation, -| inhibition, => induced expression, =| repressed expression, --- binding, -+- dissociation, ..> indirect effect, -/- lost interaction, ... state change.
- beta-Lactam antibiotics -| G4D55_09945 [mrcA]/G4D55_09955 [mrcA]
- beta-Lactam antibiotics -> G4D55_03445 [oppA] group (G4D55_03445 [oppA], G4D55_03365 [oppB], G4D55_03370 [oppC], G4D55_03375 [oppD], G4D55_03380 [oppF]) (indirect effect)

## Genes
- G4D55_09945: penicillin-binding protein 2 [K05366; EC 2.4.99.28, 3.4.16.4]
- G4D55_09955: penicillin-binding protein [K05366; EC 2.4.99.28, 3.4.16.4]
- G4D55_03380: dipeptide ABC transporter ATP-binding protein [K10823]
- G4D55_03445: peptide ABC transporter substrate-binding protein [K15580]
- G4D55_03365: ABC transporter permease [K15581]
- G4D55_03370: ABC transporter permease [K15582]
- G4D55_03375: ABC transporter ATP-binding protein [K15583]

Name of this pathway: beta-Lactam resistance - Clostridium innocuum
KEGG pathway ciu01501
Class: Human Diseases > Drug resistance: antimicrobial
